# cd226
Organism: Danio rerio

Receptors in cell-cell communication lists:
pvrl2l: listed by CellChatDB, ConnectomeDB2025; CD226 signalling; cell-cell contact; inferred from the human pair; PMID 24440149, 15607800
sc:d189: listed by CellChatDB; CD226 signalling; cell-cell contact; PMID 24440149
si:ch211-141e20.2: listed by CellChatDB; CD226 signalling; cell-cell contact; PMID 24440149
si:ch211-214p13.3: listed by CellChatDB; CD226 signalling; cell-cell contact; PMID 24440149
si:ch211-222f23.6: listed by CellChatDB; CD226 signalling; cell-cell contact; PMID 24440149
si:ch73-22o12.1: listed by CellChatDB; CD226 signalling; cell-cell contact; PMID 24440149
zgc:113337: listed by CellChatDB; CD226 signalling; cell-cell contact; PMID 24440149
zgc:172122: listed by CellChatDB; CD226 signalling; cell-cell contact; PMID 24440149